# Polycyclic aromatic hydrocarbon degradation - Gordonia amarae
KEGG pathway gam00624
Organism: Gordonia amarae (Prokaryotes > Bacteria > Actinomycetota > Gordonia)
Projected from a reference pathway through KEGG orthologs, so not all of it need apply to this organism.
Only part of this genome's gene assignments is listed here.
Class: Metabolism > Xenobiotics biodegradation and metabolism

[Reactions]
  3,4-Dihydroxybenzoate => 3-Carboxy-cis,cis-muconate. 3,4-Dihydroxybenzoate + Oxygen <=> 3-Carboxy-cis,cis-muconate (R01631, EC 1.13.11.3). Catalysed by protocatechuate 3,4-dioxygenase, alpha subunit: pcaG (GII34_05735); protocatechuate 3,4-dioxygenase, beta subunit: pcaH (GII34_05730).
